Organism: Mobiluncus porci. Proteins placed by automatic annotation (unreviewed entries).

Sub-pathway: menaquinol from 1,4-dihydroxy-2-naphthoate
Step 1 of 2: 1,4-dihydroxy-2-naphthoate polyprenyltransferase (EC 2.5.1.74). Genes: menA (FYJ63_01550, A0A7K0K0K2)
  an all-trans-polyprenyl diphosphate + 1,4-dihydroxy-2-naphthoate + H(+) = a 2-demethylmenaquinol + CO2 + diphosphate [RHEA:26478]
Step 2 of 2: demethylmenaquinone methyltransferase (EC 2.1.1.163). Genes: ubiE (FYJ63_01900, A0A7K0K0P6)
  a 2-demethylmenaquinol + S-adenosyl-L-methionine = a menaquinol + S-adenosyl-L-homocysteine + H(+) [RHEA:42640]

Not placed at a step:
Member: 2-succinyl-5-enolpyruvyl-6-hydroxy-3-cyclohexene-1-carboxylic-acid synthase (EC 2.2.1.9). Genes: menD (FYJ63_01875, A0A7K0K0Q5)
  isochorismate + 2-oxoglutarate + H(+) = 5-enolpyruvoyl-6-hydroxy-2-succinyl-cyclohex-3-ene-1-carboxylate + CO2 [RHEA:25593]
Member: 1,4-dihydroxy-2-naphthoyl-CoA synthase (EC 4.1.3.36). Genes: menB (FYJ63_01850, A0A7K0K1T6)
  2-succinylbenzoyl-CoA + H(+) = 1,4-dihydroxy-2-naphthoyl-CoA + H2O [RHEA:26562]

Pathway: menaquinone biosynthesis (quinol/quinone metabolism) in Mobiluncus porci.
